Bacterial chemotaxis - Variovorax sp. PMC12
KEGG pathway vam02030
Organism: Variovorax sp. PMC12 (Prokaryotes > Bacteria > Betaproteobacteria > Variovorax)
Projected from a reference pathway through KEGG orthologs, so not all of it need apply to this organism.
Class: Cellular Processes > Cell motility

Interactions and regulation (reference wiring, genes placed by orthology):
C4F17_25820 [cheA] activates C4F17_25845 [cheY] and C4F17_05580 [cheB]/C4F17_25840 [cheB] by phosphorylation.
C4F17_05580 [cheB]/C4F17_25840 [cheB] activates and inhibits C4F17_02095 [mcp] group (C4F17_02095 [mcp], C4F17_02195 [mcp], C4F17_25630 [mcp], C4F17_25640 [mcp], C4F17_25645 [mcp], C4F17_25660 [mcp], C4F17_25665 [mcp], C4F17_25670 [mcp], C4F17_25675 [mcp], C4F17_28800 [mcp]) and C4F17_25650 [aer] by demethylation.
C4F17_25650 [aer] activates the complex of C4F17_25625 [cheW]/C4F17_25655 [cheW] + C4F17_25820 [cheA].
C4F17_02095 [mcp] group activates the complex of C4F17_25625 [cheW]/C4F17_25655 [cheW] + C4F17_25820 [cheA].
C4F17_25845 [cheY] acts indirectly on the complex of C4F17_25715 [fliN] + fliM + C4F17_25750 [fliG].
The complex of C4F17_25715 [fliN] + fliM + C4F17_25750 [fliG] acts indirectly on the complex of motA + C4F17_25815 [motB].
C4F17_25835 [cheD] activates C4F17_02095 [mcp] group and C4F17_25650 [aer].
C4F17_05575 [cheR]/C4F17_25830 [cheR] activates and inhibits C4F17_02095 [mcp] group and C4F17_25650 [aer] by methylation.
C4F17_25850 [cheZ] inhibits C4F17_25845 [cheY] by dephosphorylation.
C4F17_25715 [fliN] inhibits C4F17_25845 [cheY] by dephosphorylation.
D-Ribose activates C4F17_11880 [rbsB] group (C4F17_11880 [rbsB], C4F17_16860 [rbsB], C4F17_21610 [rbsB], C4F17_23025 [rbsB]).
Dipeptide activates C4F17_16665 [dppA].

Genes:
C4F17_02095: hypothetical protein [K03406]
C4F17_02195: methyl-accepting chemotaxis protein [K03406]
C4F17_25630: hypothetical protein [K03406]
C4F17_25640: HAMP domain-containing protein [K03406]
C4F17_25645: hypothetical protein [K03406]
C4F17_25660: HAMP domain-containing protein [K03406]
C4F17_25665: methyl-accepting chemotaxis protein [K03406]
C4F17_25670: methyl-accepting chemotaxis protein [K03406]
C4F17_25675: hypothetical protein [K03406]
C4F17_28800: methyl-accepting chemotaxis protein [K03406]
C4F17_25650: chemotaxis protein [K03776]
C4F17_11880: BMP family ABC transporter substrate-binding protein [K10439]
C4F17_16860: transporter [K10439]
C4F17_21610: ABC transporter substrate-binding protein [K10439]
C4F17_23025: sugar ABC transporter substrate-binding protein [K10439]
C4F17_16665: ABC transporter substrate-binding protein [K12368]
C4F17_25820: chemotaxis protein CheA [K03407; EC 2.7.13.3]
C4F17_25625: chemotaxis protein CheW [K03408]
C4F17_25655: chemotaxis protein CheW [K03408]
C4F17_25845: chemotaxis protein CheY [K03413]
C4F17_25850: protein phosphatase CheZ [K03414]
C4F17_05580: chemotaxis protein CheB [K03412; EC 3.1.1.61, 3.5.1.44]
C4F17_25840: chemotaxis response regulator protein-glutamate methylesterase [K03412; EC 3.1.1.61, 3.5.1.44]
C4F17_25835: chemoreceptor glutamine deamidase CheD [K03411; EC 3.5.1.44]
C4F17_05575: protein-glutamate O-methyltransferase CheR [K00575; EC 2.1.1.80]
C4F17_25830: chemotaxis protein CheR [K00575; EC 2.1.1.80]
C4F17_25750: flagellar motor switch protein FliG [K02410]
fliM (C4F17_25720): flagellar motor switch protein FliM [K02416]
C4F17_25715: flagellar motor switch protein FliN [K02417]
motA (C4F17_25810): flagellar motor stator protein MotA [K02556]
C4F17_25815: motility protein MotB [K02557]
